Heme O biosynthesis in Pulveribacter suum

Class: Porphyrin-containing compound metabolism. Proteins placed by automatic annotation (unreviewed entries).

Sub-pathway: heme O from protoheme
Step 1 of 1: heme o synthase (EC 2.5.1.141). Genes: ctaB (C7H73_04780, A0A2P1NJ76)
  heme b + (2E,6E)-farnesyl diphosphate + H2O = Fe(II)-heme o + diphosphate [RHEA:28070]
